Pentose phosphate pathway in Vibrio ziniensis
Subsystem of 2711221.3 (emmamglass/ProbioticsAndWomensHealth), a genome-scale metabolic model of Vibrio ziniensis. It holds 25 reactions and 46 genes.
The model file names no subsystems; reactions are grouped by the subsystem or pathway that their identifiers have in BiGG, VMH, KEGG or MetaCyc, so a group may be only a fragment of its pathway.
Gene identifiers with a prefix, such as vfu:vfu_A01226, appear to be sequence matches in KEGG and can belong to other species.

reaction | equation | compartment | EC | gene rule | PMID
rxn34262_c: Phosphoglucomutase | Ribose 1-phosphate <-> alpha-D-Ribose 5-phosphate | cytosol | 5.4.2.2, 5.4.2.7 | vfu:vfu_A01226 or salx:SALLE_v1c03860 or vch:VC2348 or ppd:Ppro_2017 | -
rxn34273_c: Transketolase | D-Xylulose5-phosphate + alpha-D-Ribose 5-phosphate <-> Glyceraldehyde3-phosphate + Sedoheptulose7-phosphate | cytosol | 2.2.1.1 | asu:Asuc_0171 or vfl:AL536_03060 or lri:NCTC12151_00259 or vfl:AL536_18400 | -
rxn27536_c: D-Fructose 6-phosphate:D-glyceraldehyde-3-phosphate glycolaldehyde transferase | D-Xylulose5-phosphate + D-Erythrose4-phosphate <-> 6-O-phosphonato-beta-D-fructofuranose + Glyceraldehyde3-phosphate | cytosol | 2.2.1.1 | asu:Asuc_0171 or vfl:AL536_03060 or lri:NCTC12151_00259 or vfl:AL536_18400 | -
rxn03884_c: 2-Dehydro-3-Deoxy-D-Gluconate-6-Phosphate D-Glyceraldehyde-3-Phosphate-Lyase | 2-Keto-3-deoxy-6-phosphogluconate <-> Pyruvate + Glyceraldehyde3-phosphate | cytosol | 4.1.2.-, 4.1.2.14 | hsl:OE_1665R or vvm:VVMO6_04299 | -
rxn32050_c: 2-dehydro-3-deoxy-D-gluconate D-glyceraldehyde-lyase (pyruvate-forming) | 2-keto-3-deoxygluconate <-> D-Glyceraldehyde + Pyruvate | cytosol | 4.1.2.-, 4.1.2.51 | hsl:OE_1665R | -
rxn00784_c: 2-Deoxy-D-Ribose-5-Phosphate Acetaldehyde-Lyase (D-Glyceraldehyde-3-Phosphate-Forming) | deoxyribose-5-phosphate <-> Acetaldehyde + Glyceraldehyde3-phosphate | cytosol | 4.1.2.4 | tid:Thein_0176 or vfu:vfu_A02881 | -
rxn33318_c: Transaldolase | Glyceraldehyde3-phosphate + Sedoheptulose7-phosphate <-> D-fructose-6-phosphate + D-Erythrose4-phosphate | cytosol | 2.2.1.2 | vsh:BSZ05_20730 | -
rxn16622_c: D-Arabino-Hex-3-Ulose-6-Phosphate Isomerase | D-arabino-6-Phospho-hex-3-ulose <-> 6-O-phosphonato-beta-D-fructofuranose | cytosol | 5.3.1.27 | mzi:HWN40_01805 | -
rxn15220_c: ATP:2-dehydro-3-deoxy-D-gluconate 6-phosphotransferase | 2-keto-3-deoxygluconate + ATP <-> ADP + H+ + 2-Dehydro-3-deoxy-D-galactonate 6-phosphate | cytosol | 2.7.1.45 | sulz:C1J03_17390 or vpa:VPA0082 or llp:GH975_03455 | -
rxn33469_c: Ribokinase | D-Ribose + ATP <-> ADP + H+ + ribose-5-phosphate | cytosol | 2.7.1.15 | mbj:KQ51_01759 or thq:T2812B_09120 or vfl:AL536_06635 or vga:BSQ33_03655 or pmr:PMI1528 or sfr:Sfri_3407 or bhan:CGC63_08845 or phau:PH4a_17015 | -
rxn38284_c: 5-phosphoribose isomerase | ribose-5-phosphate <-> D-Ribulose5-phosphate | cytosol | 5.3.1.6 | vfl:AL536_07895 or twi:Thewi_0157 or xcc:XCC0153 or dfg:B0537_15720 | -
rxn38009_c: Phosphogluconate Dehydrogenase (Decarboxylating) | NADP + 6-Phospho-D-gluconate <-> NADPH + CO2 + D-Ribulose5-phosphate | cytosol | 1.1.1.351, 1.1.1.44 | mkr:MKOR_00050 or vex:VEA_003325 or whe:EFA59_00815 | -
rxn28146_c: Erythrose-4-Phosphate Epimerase | D-Ribulose5-phosphate <-> D-Xylulose5-phosphate | cytosol | 5.1.3.1 | vfl:AL536_21855 | -
rxn03643_c: D-Arabino-Hex-3-Ulose-6-Phosphate Formaldehyde-Lyase (D-Ribulose-5-Phosphate-Forming) | Formaldehyde + D-Ribulose5-phosphate <-> D-arabino-6-Phospho-hex-3-ulose | cytosol | 4.1.2.43 | mzi:HWN40_01805 | -
rxn38273_c: 5-phosphoribose pyrophosphorylase | ATP + ribose-5-phosphate <-> AMP + H+ + PRPP | cytosol | 2.7.6.1 | vfl:AL536_09575 | -
rxn01986_c: 2-Deoxy-D-ribose 1-phosphate 1,5-phosphomutase | deoxyribose-1-phosphate <-> deoxyribose-5-phosphate | cytosol | 5.4.2.7 | vch:VC2348 | -
rxn01987_c: Deoxyribokinase | deoxyribose-5-phosphate + ADP + H+ <-> Thyminose + ATP | cytosol | 2.7.1.15 | mbj:KQ51_01759 or thq:T2812B_09120 or vfl:AL536_06635 or vga:BSQ33_03655 or pmr:PMI1528 or sfr:Sfri_3407 or bhan:CGC63_08845 or phau:PH4a_17015 | -
rxn38115_c: 6-phosphoglucose dehydrogenase | NADP + beta-D-Glucose 6-phosphate <-> NADPH + H+ + 6-phospho-D-glucono-1-5-lactone | cytosol | 1.1.1.49 | vfu:vfu_B00575 | -
rxn19018_c: 6-Phosphogluconolactonase | 6-phospho-D-glucono-1-5-lactone + H2O <-> H+ + 6-Phospho-D-gluconate | cytosol | 3.1.1.31 | pvd:CFBP1590__2628 or scc:Spico_0154 or vtu:IX91_19720 | -
rxn34226_c: Gluconokinase | GLCN + ATP <-> 6-Phospho-D-gluconate + ADP + H+ | cytosol | 2.7.1.12 | ppse:BN5_2171 or pstu:UIB01_10980 or vga:BSQ33_21380 | -
rxn15296_c: 6-Phospho-D-gluconate hydro-lyase(2-dehydro-3-deoxy-6-phospho-D-gluconate-forming) | 6-Phospho-D-gluconate -> 2-Dehydro-3-deoxy-D-galactonate 6-phosphate + H2O | cytosol | 4.2.1.12 | vhr:AL538_09975 | -
rxn15633_c: D-glucose:ubiquinone oxidoreductase | Q + ALPHA-D-GLUCOSE <-> Gluconolactone + QH2 | cytosol | 1.1.5.2 | hma:pNG7073 | -
rxn01107_c: D-Glucono-1,5-lactone lactonohydrolase | H2O + Gluconolactone <-> GLCN + H+ | cytosol | 3.1.1.17 | gmr:GmarT_39380 | -
rxn01277_c: D-Gluconate:Nadp+ 2-Oxidoreductase | NADP + GLCN <-> 2-Dehydro-D-gluconate + NADPH + H+ | cytosol | 1.1.1.215 | vfl:AL536_05895 | -
rxn27876_c: ATP:(R)-glycerate 2-phosphotransferase | ATP + Glycerate <-> ADP + H+ + 2-Phospho-D-glycerate | cytosol | 2.7.1.-, 2.7.1.165, 2.7.1.31 | raq:Rahaq2_0676 | -